Flagellar assembly - Alcaligenes parafaecalis HL2
KEGG pathway apar02040
Organism: Alcaligenes parafaecalis HL2 (Prokaryotes > Bacteria > Betaproteobacteria > Burkholderiales)
Genes are placed on KEGG's reference pathway by orthology. The organism may not use every step.
Only part of this genome's gene assignments is listed here.
Class: Cellular Processes > Cell motility

## Genes
- rpoN (AB1Z35_13515): RNA polymerase sigma-54 factor [K03092]
